Organism: Halonotius aquaticus. Proteins placed by automatic annotation (unreviewed entries).

Sub-pathway: FMN from riboflavin (CTP route)
Step 1 of 1: CTP-dependent riboflavin kinase (EC 2.7.1.161). Genes: ribK (DM826_06670, A0A3A6Q865)
  riboflavin + CTP = CDP + FMN + H(+) [RHEA:25021]

Pathway: FMN biosynthesis (cofactor biosynthesis) in Halonotius aquaticus.
